Pentose phosphate pathway in Amphilophus citrinellus

Class: Carbohydrate degradation. Proteins placed by automatic annotation (unreviewed entries).

Sub-pathway: D-glyceraldehyde 3-phosphate and beta-D-fructose 6-phosphate from D-ribose 5-phosphate and D-xylulose 5-phosphate (non-oxidative stage)
Step 2 of 3: transaldolase (EC 2.2.1.2). Genes: ENSACIG00000020591.1 (A0A3Q0T360)
  D-sedoheptulose 7-phosphate + D-glyceraldehyde 3-phosphate = D-erythrose 4-phosphate + beta-D-fructose 6-phosphate [RHEA:17053]

Sub-pathway: D-ribulose 5-phosphate from D-glucose 6-phosphate (oxidative stage)
Step 1 of 3: glucose-6-phosphate dehydrogenase (NADP(+)) (EC 1.1.1.49); glucose-6-phosphate dehydrogenase [NAD(P)(+)] (EC 1.1.1.363). Genes: ENSACIG00000000027.1 (A0A3Q0QMY0), ENSACIG00000023344.1 (A0A3Q0T5P1)
  D-glucose 6-phosphate + NADP(+) = 6-phospho-D-glucono-1,5-lactone + NADPH + H(+) [RHEA:15841]
Step 2 of 3: 6-phosphogluconolactonase (EC 3.1.1.31). Genes: ENSACIG00000017059.1 (A0A3Q0SAY3)
  6-phospho-D-glucono-1,5-lactone + H2O = 6-phospho-D-gluconate + H(+) [RHEA:12556]
Step 3 of 3: phosphogluconate dehydrogenase (NADP(+)-dependent, decarboxylating) (EC 1.1.1.44). Genes: ENSACIG00000003358.1 (A0A3Q0QY44)
  6-phospho-D-gluconate + NADP(+) = D-ribulose 5-phosphate + CO2 + NADPH [RHEA:10116]

Not placed at a step:
Other members. Genes: ENSACIG00000009020.1 (A0A3Q0RH04), ENSACIG00000023941.1 (A0A3Q0T1B1)
